L-histidine biosynthesis in Staphylococcus lloydii

Class: Amino-acid biosynthesis. Proteins placed by automatic annotation (unreviewed entries).

Sub-pathway: L-histidine from 5-phospho-alpha-D-ribose 1-diphosphate
Step 1 of 9: ATP phosphoribosyltransferase (EC 2.4.2.17). Genes: hisG (ISP08_02590, A0A7T1B0T9)
  1-(5-phospho-beta-D-ribosyl)-ATP + diphosphate = 5-phospho-alpha-D-ribose 1-diphosphate + ATP [RHEA:18473]
Step 3 of 9: phosphoribosyl-AMP cyclohydrolase (EC 3.5.4.19); phosphoribosyl-ATP diphosphatase (EC 3.6.1.31). Genes: hisI (ISP08_02555, A0A7T1B0R0)
  1-(5-phospho-beta-D-ribosyl)-5'-AMP + H2O = 1-(5-phospho-beta-D-ribosyl)-5-[(5-phospho-beta-D-ribosylamino)methylideneamino]imidazole-4-carboxamide [RHEA:20049]
  1-(5-phospho-beta-D-ribosyl)-ATP + H2O = 1-(5-phospho-beta-D-ribosyl)-5'-AMP + diphosphate + H(+) [RHEA:22828]
Step 4 of 9: 1-(5-phosphoribosyl)-5-[(5-phosphoribosylamino)methylideneamino]imidazole-4-carboxamide isomerase (EC 5.3.1.16). Genes: hisA (ISP08_02565, A0A7T1B148)
  1-(5-phospho-beta-D-ribosyl)-5-[(5-phospho-beta-D-ribosylamino)methylideneamino]imidazole-4-carboxamide = 5-[(5-phospho-1-deoxy-D-ribulos-1-ylimino)methylamino]-1-(5-phospho-beta-D-ribosyl)imidazole-4-carboxamide [RHEA:15469]
Step 5 of 9: imidazole glycerol-phosphate synthase (EC 4.3.2.10). Genes: hisF (ISP08_02560, A0A7T1B0R2)
  5-[(5-phospho-1-deoxy-D-ribulos-1-ylimino)methylamino]-1-(5-phospho-beta-D-ribosyl)imidazole-4-carboxamide + L-glutamine = D-erythro-1-(imidazol-4-yl)glycerol 3-phosphate + 5-amino-1-(5-phospho-beta-D-ribosyl)imidazole-4-carboxamide + L-glutamate + H(+) [RHEA:24793]
Step 5 of 9: imidazole glycerol-phosphate synthase (EC 4.3.2.10); glutaminase (EC 3.5.1.2). Genes: hisH (ISP08_02570, A0A7T1B0R7)
  5-[(5-phospho-1-deoxy-D-ribulos-1-ylimino)methylamino]-1-(5-phospho-beta-D-ribosyl)imidazole-4-carboxamide + L-glutamine = D-erythro-1-(imidazol-4-yl)glycerol 3-phosphate + 5-amino-1-(5-phospho-beta-D-ribosyl)imidazole-4-carboxamide + L-glutamate + H(+) [RHEA:24793]
  L-glutamine + H2O = L-glutamate + NH4(+) [RHEA:15889]
Step 6 of 9: imidazoleglycerol-phosphate dehydratase (EC 4.2.1.19). Genes: hisB (ISP08_02575, A0A7T1FA39)
  D-erythro-1-(imidazol-4-yl)glycerol 3-phosphate = 3-(imidazol-4-yl)-2-oxopropyl phosphate + H2O [RHEA:11040]
Step 7 of 9: histidinol-phosphate transaminase (EC 2.6.1.9). Genes: hisC (ISP08_10140, A0A7T1AYY0)
  L-histidinol phosphate + 2-oxoglutarate = 3-(imidazol-4-yl)-2-oxopropyl phosphate + L-glutamate [RHEA:23744]
Step 9 of 9: histidinol dehydrogenase (EC 1.1.1.23). Genes: hisD (ISP08_02585, A0A7T1FAC6)
  L-histidinol + 2 NAD(+) + H2O = L-histidine + 2 NADH + 3 H(+) [RHEA:20641]
